XMP biosynthesis via de novo pathway in Paracidovorax avenae ATCC 19860

Class: Purine metabolism. Proteins placed by automatic annotation (unreviewed entries).

Sub-pathway: XMP from IMP
Step 1 of 1: IMP dehydrogenase (EC 1.1.1.205). Genes: guaB (Acav_1868, F0Q7B0)
  IMP + NAD(+) + H2O = XMP + NADH + H(+) [RHEA:11708]
